Organism: Callithrix jacchus

Receptors in cell-cell communication lists:
- BAI3: listed by ConnectomeDB2025; inferred from the human pair; PMID 21262840

Ligand: C1QL1